# Cell cycle organisation > organelle division > plastid division > peptidoglycan system > GlcNAc:UDP-N-acetylmuramic acid pentapeptide-PP-undecaprenol formation > enzyme MraY

Organism: Oryza sativa ssp. indica
Source: MapMan bin assignment (PLAZA 5.0)

Genes assigned to this bin (1):
- OsR498G0100394100.01

Identifier: 13.6.1.8.3.1
Parent bin: Cell cycle organisation > organelle division > plastid division > peptidoglycan system > GlcNAc:UDP-N-acetylmuramic acid pentapeptide-PP-undecaprenol formation
